Alanine, aspartate and glutamate metabolism in unclassified Lachnospiraceae (metagenomic species pangenome msp_1145)
Subsystem of Gut microbiome atlas model msp_1145, a genome-scale metabolic model of unclassified Lachnospiraceae (metagenomic species pangenome msp_1145). It holds 15 reactions.
The model file names no subsystems; reactions are grouped by the subsystem or pathway that their identifiers have in BiGG, VMH, KEGG or MetaCyc, so a group may be only a fragment of its pathway.

1. L-Glutamate:NADP+ oxidoreductase (deaminating) (rxn00184), EC 1.4.1.3, 1.4.1.4
   NADPH + NH3 + 2-Oxoglutarate + H+ => H2O + NADP + L-Glutamate  (cytosol)

2. L-Glutamate:ammonia ligase (ADP-forming) (rxn00187), EC 6.3.1.2
   ATP + NH3 + L-Glutamate => ADP + Phosphate + L-Glutamine + H+  (cytosol)

3. L-Glutamate:NADP+ oxidoreductase (transaminating) (rxn00085), EC 1.4.1.13
   NADPH + 2-Oxoglutarate + L-Glutamine + H+ => NADP + 2 L-Glutamate  (cytosol)

4. L-Alanine:2-oxoglutarate aminotransferase (rxn00191), EC 2.6.1.2
   2-Oxoglutarate + L-Alanine <=> Pyruvate + L-Glutamate  (cytosol)

5. L-Glutamate 1-carboxy-lyase (rxn00194), EC 4.1.1.15, 4.1.1.19
   L-Glutamate + H+ => CO2 + GABA  (cytosol)

6. 4-Aminobutanoate:2-oxoglutarate aminotransferase (rxn01204), EC 2.6.1.19
   2-Oxoglutarate + GABA <=> L-Glutamate + 4-Oxobutanoate  (cytosol)

7. L-Aspartate:2-oxoglutarate aminotransferase (rxn00260), EC 2.6.1.1
   2-Oxoglutarate + L-Aspartate <=> L-Glutamate + Oxaloacetate  (cytosol)

8. L-Glutamine amidohydrolase (rxn00189), EC 3.5.1.2, 3.5.1.38, 6.3.5.5
   H2O + L-Glutamine => NH3 + L-Glutamate  (cytosol)

9. L-aspartate:L-glutamine amido-ligase (AMP-forming) (rxn00416), EC 6.3.5.4
   H2O + ATP + L-Aspartate + L-Glutamine => PPi + AMP + L-Glutamate + L-Asparagine  (cytosol)

10. L-Asparagine amidohydrolase (rxn00342), EC 3.5.1.1, 3.5.1.38
   H2O + L-Asparagine => NH3 + L-Aspartate  (cytosol)

11. L-Aspartic acid:oxygen oxidoreductase (deaminating) (rxn00262), EC 1.4.3.2, 1.4.3.16
   H2O + O2 + L-Aspartate => NH3 + H2O2 + Oxaloacetate  (cytosol)

12. L-Aspartate:ammonia ligase (AMP-forming) (rxn00340), EC 6.3.1.1
   ATP + NH3 + L-Aspartate => PPi + AMP + L-Asparagine  (cytosol)

13. L-Aspartate racemase (rxn00348), EC 5.1.1.13
   L-Aspartate <=> D-Aspartate  (cytosol)

14. L-Citrulline:L-aspartate ligase (AMP-forming) (rxn01434), EC 6.3.4.5
   ATP + L-Aspartate + Citrulline <=> PPi + AMP + L-Argininosuccinate  (cytosol)

15. L-Glutamine:D-fructose-6-phosphate aminotransferase (hexose (rxn00555), EC 2.6.1.16
   L-Glutamine + D-fructose-6-phosphate => L-Glutamate + D-Glucosamine phosphate  (cytosol)